Alanine, aspartate and glutamate metabolism - Paraburkholderia kururiensis
KEGG pathway phun00250
Organism: Paraburkholderia kururiensis (Prokaryotes > Bacteria > Betaproteobacteria > Paraburkholderia)
Projected from a reference pathway through KEGG orthologs, so not all of it need apply to this organism.
Only part of this genome's gene assignments is listed here.
Class: Metabolism > Amino acid metabolism

Reactions:
* L-Glutamate <=> Ammonia + 2-Oxoglutarate. L-Glutamate + NAD+ + H2O <=> 2-Oxoglutarate + Ammonia + NADH + H+ (R00243, EC 1.4.1.3). Catalysed by glutamate dehydrogenase (NAD(P)+): U0042_16460.
* L-Glutamate <=> Ammonia + 2-Oxoglutarate. L-Glutamate + NADP+ + H2O <=> 2-Oxoglutarate + Ammonia + NADPH + H+ (R00248, EC 1.4.1.3). Catalysed by glutamate dehydrogenase (NAD(P)+): U0042_16460.
* L-Glutamate => L-Glutamine. ATP + L-Glutamate + Ammonia <=> ADP + Orthophosphate + L-Glutamine (R00253, EC 6.3.1.2). Catalysed by glutamine synthetase: U0042_03180.
* L-Glutamine => Ammonia + L-Glutamate. L-Glutamine + H2O <=> L-Glutamate + Ammonia (R00256, EC 6.3.5.5). Catalysed by carbamoyl-phosphate synthase large subunit: carB (U0042_13755); carbamoyl-phosphate synthase small subunit: carA (U0042_13760).
* L-Glutamine => Carbamoyl phosphate. 2 ATP + L-Glutamine + HCO3- + H2O <=> 2 ADP + Orthophosphate + L-Glutamate + Carbamoyl phosphate (R00575, EC 6.3.5.5). Catalysed by carbamoyl-phosphate synthase large subunit: carB; carbamoyl-phosphate synthase small subunit: carA.
* L-Glutamine => 5-Phosphoribosylamine. 5-Phosphoribosylamine + Diphosphate + L-Glutamate <=> L-Glutamine + 5-Phospho-alpha-D-ribose 1-diphosphate + H2O (R01072, EC 2.4.2.14). Catalysed by amidophosphoribosyltransferase: purF (U0042_04540).
* (S)-1-Pyrroline-5-carboxylate <=> L-Glutamate. (S)-1-Pyrroline-5-carboxylate + NAD+ + 2 H2O <=> L-Glutamate + NADH + H+ (R00707, EC 1.2.1.88). Catalysed by RHH-type transcriptional regulator, proline utilization regulon repressor / proline dehydrogenase / delta 1-pyrroline-5-carboxylate dehydrogenase: putA (U0042_19085).
* (S)-1-Pyrroline-5-carboxylate <=> L-Glutamate. (S)-1-Pyrroline-5-carboxylate + NADP+ + 2 H2O <=> L-Glutamate + NADPH + H+ (R00708, EC 1.2.1.88). Catalysed by RHH-type transcriptional regulator, proline utilization regulon repressor / proline dehydrogenase / delta 1-pyrroline-5-carboxylate dehydrogenase: putA.
* L-Alanine => Pyruvate. L-Alanine + Glyoxylate <=> Pyruvate + Glycine (R00369, EC 2.6.1.44). Catalysed by alanine-glyoxylate transaminase / serine-glyoxylate transaminase / serine-pyruvate transaminase: U0042_21985.
* L-Aspartate => Oxaloacetate. L-Aspartate + H2O + Oxygen <=> Oxaloacetate + Ammonia + Hydrogen peroxide (R00357, EC 1.4.3.16). Catalysed by L-aspartate oxidase: nadB (U0042_15610).
* N6-(1,2-Dicarboxyethyl)-AMP => Fumarate. N6-(1,2-Dicarboxyethyl)-AMP <=> Fumarate + AMP (R01083, EC 4.3.2.2). Catalysed by adenylosuccinate lyase: purB (U0042_16470).
* L-Aspartate => N-(L-Arginino)succinate. ATP + L-Citrulline + L-Aspartate <=> AMP + Diphosphate + N-(L-Arginino)succinate (R01954, EC 6.3.4.5). Catalysed by argininosuccinate synthase: argG (U0042_07330).
* N-(L-Arginino)succinate => Fumarate. N-(L-Arginino)succinate <=> Fumarate + L-Arginine (R01086, EC 4.3.2.1). Catalysed by argininosuccinate lyase: argH (U0042_23505).
